Protein modification > phosphorylation > protein serine/threonine phosphatase superfamily > PPM/PP2C Mn/Mg-dependent phosphatase families > clade I phosphatase
Cenchrus purpureus, MapMan bin assignment (PLAZA 5.0)

Identifier: 18.4.25.2.9
Parent bin: Protein modification > phosphorylation > protein serine/threonine phosphatase superfamily > PPM/PP2C Mn/Mg-dependent phosphatase families

Genes assigned to this bin (7):
GWHGAORA057191, GWHGAORA007270, GWHGAORA048569, GWHGAORA007361, GWHGAORA064173, GWHGAORA015584, GWHGAORA029278
